# Taurine and hypotaurine metabolism - Pseudomonas trivialis
KEGG pathway ptv00430
Organism: Pseudomonas trivialis (Prokaryotes > Bacteria > other Gammaproteobacteria > Pseudomonas)
Genes are placed on KEGG's reference pathway by orthology. The organism may not use every step.
Class: Metabolism > Metabolism of other amino acids

## Reactions
Acetyl-CoA <=> Acetyl phosphate. Acetyl-CoA + Orthophosphate <=> CoA + Acetyl phosphate (R00230, EC 2.3.1.8). Catalysed by phosphate acetyltransferase: AA957_10205.
L-Glutamate => 2-Oxoglutarate. L-Glutamate + NAD+ + H2O <=> 2-Oxoglutarate + Ammonia + NADH + H+ (R00243, EC 1.4.1.2). Catalysed by glutamate dehydrogenase: AA957_27575.
Taurine => 5-L-Glutamyl-taurine. (5-L-Glutamyl)-peptide + Taurine <=> Peptide + 5-L-Glutamyl-taurine (R01687, EC 2.3.2.2). Catalysed by gamma-glutamyltranspeptidase / glutathione hydrolase: ggt (AA957_01100), AA957_03465, AA957_10500, AA957_24430.
Taurine => Aminoacetaldehyde + Sulfite. Taurine + 2-Oxoglutarate + Oxygen <=> Sulfite + Aminoacetaldehyde + Succinate + CO2 (R05320, EC 1.14.11.17). Catalysed by taurine dioxygenase: AA957_13180.
